5-phospho-alpha-D-ribose 1-diphosphate biosynthesis in Methylococcus geothermalis

Class: Metabolic intermediate biosynthesis. Proteins placed by automatic annotation (unreviewed entries).

Sub-pathway: 5-phospho-alpha-D-ribose 1-diphosphate from D-ribose 5-phosphate (route I)
Step 1 of 1: ribose-phosphate diphosphokinase (EC 2.7.6.1). Genes: prs (GNH96_12715, A0A858QA34)
  D-ribose 5-phosphate + ATP = 5-phospho-alpha-D-ribose 1-diphosphate + AMP + H(+) [RHEA:15609]
